Thiamine metabolism in Clostridia bacterium UC5.1-2E3 (metagenomic species pangenome msp_0647)
Subsystem of Gut microbiome atlas model msp_0647, a genome-scale metabolic model of Clostridia bacterium UC5.1-2E3 (metagenomic species pangenome msp_0647). It holds 8 reactions.
The model file names no subsystems; reactions are grouped by the subsystem or pathway that their identifiers have in BiGG, VMH, KEGG or MetaCyc, so a group may be only a fragment of its pathway.

1. ATP:4-amino-5-hydroxymethyl-2-methylpyrimidine 5-phosphotransferase (rxn02484), EC 2.7.1.49
   ATP + Toxopyrimidine => ADP + 4-Amino-5-phosphomethyl-2-methylpyrimidine  (cytosol)

2. ATP:4-amino-2-methyl-5-phosphomethylpyrimidine phosphotransferase (rxn03108), EC 2.7.4.7
   ATP + 4-Amino-5-phosphomethyl-2-methylpyrimidine <=> ADP + 4-Amino-2-methyl-5-diphosphomethylpyrimidine  (cytosol)

3. 2-Methyl-4-amino-5-hydroxymethylpyrimidine-diphosphate:4-methyl-5- (rxn02305), EC 2.5.1.3
   H+ + 4-Methyl-5--2-phosphoethyl-thiazole + 4-Amino-2-methyl-5-diphosphomethylpyrimidine <=> PPi + Thiamine phosphate  (cytosol)

4. thiamin phosphatase, extracellular (rxn01539), EC 3.1.3.-, 3.1.3.2
   H2O + Thiamine phosphate => Phosphate + H+ + Thiamin  (cytosol)

5. ATP:thiamin pyrophosphotransferase (rxn00440), EC 2.7.6.2
   ATP + Thiamin => AMP + TPP  (cytosol)

6. ATP:4-methyl-5-(2-hydroxyethyl)-thiazole 2-phosphotransferase (rxn03075), EC 2.7.1.50
   ATP + 4-Methyl-5--2-hydroxyethyl-thiazole => ADP + 4-Methyl-5--2-phosphoethyl-thiazole  (cytosol)

7. 1-Deoxy-D-xylulose-5-phosphate pyruvate-lyase (carboxylating) (rxn03909), EC 2.2.1.7
   Pyruvate + H+ + Glyceraldehyde3-phosphate => CO2 + 1-deoxy-D-xylulose5-phosphate  (cytosol)

8. L-cysteine:[ThiI] sulfurtransferase (rxn07292), EC 2.8.1.7
   L-Cysteine + C15811 <=> L-Alanine + C15812  (cytosol)